Organism: Pisum sativum
Source: MapMan bin assignment (PLAZA 5.0)

Ubiquitin-fold (5):
Psat7g198200, Psat6g160480, Psat5g263600, Psat1g180080, Psat4g070200

Peptidase (1):
Psat0s3112g0040

E2 (1):
Psat7g207040

MapMan bin: Protein homeostasis > autophagy > phagophore expansion > ATG8-phosphatidylethanolamine conjugation system
Identifier: 19.3.3.4
Parent bin: Protein homeostasis > autophagy > phagophore expansion
Child terms with annotated genes: Protein homeostasis > autophagy > phagophore expansion > ATG8-phosphatidylethanolamine conjugation system > ubiquitin-fold protein (ATG8) (5); Protein homeostasis > autophagy > phagophore expansion > ATG8-phosphatidylethanolamine conjugation system > ATG8-maturation peptidase (ATG4) (1); Protein homeostasis > autophagy > phagophore expansion > ATG8-phosphatidylethanolamine conjugation system > ATG8-conjugation E2 protein (ATG3) (1)
